Pathway: Amino sugar and nucleotide sugar metabolism - Pasteurellaceae bacterium NI1060
KEGG pathway pban00520
Organism: Pasteurellaceae bacterium NI1060 (Prokaryotes > Bacteria > other Gammaproteobacteria > unclassified Pasteurellaceae)
The steps and any description are KEGG's general ones. This genome's genes are matched to them by orthology.
Only part of this genome's gene assignments is listed here.
Class: Metabolism > Glycan biosynthesis and metabolism

UDP-MurNAc biosynthesis, Fru-6P => UDP-MurNAc (module M00995, complete in this genome)
Step 1: D-Fructose 6-phosphate => D-Glucosamine 6-phosphate. L-Glutamine + D-Fructose 6-phosphate <=> L-Glutamate + D-Glucosamine 6-phosphate (R00768, EC 2.6.1.16). Catalysed by glutamine---fructose-6-phosphate transaminase (isomerizing): AC062_0537.
Step 2: D-Glucosamine 6-phosphate <=> alpha-D-Glucosamine 1-phosphate. alpha-D-Glucosamine 1-phosphate <=> D-Glucosamine 6-phosphate (R02060, EC 5.4.2.10). Catalysed by phosphoglucosamine mutase: AC062_2249.
Step 3: alpha-D-Glucosamine 1-phosphate => N-Acetyl-alpha-D-glucosamine 1-phosphate. Acetyl-CoA + alpha-D-Glucosamine 1-phosphate <=> CoA + N-Acetyl-alpha-D-glucosamine 1-phosphate (R05332, EC 2.3.1.157). Catalysed by bifunctional UDP-N-acetylglucosamine pyrophosphorylase / glucosamine-1-phosphate N-acetyltransferase: AC062_0552.
Step 4: N-Acetyl-alpha-D-glucosamine 1-phosphate => UDP-N-acetyl-alpha-D-glucosamine. UTP + N-Acetyl-alpha-D-glucosamine 1-phosphate <=> Diphosphate + UDP-N-acetyl-alpha-D-glucosamine (R00416, EC 2.7.7.23). Catalysed by bifunctional UDP-N-acetylglucosamine pyrophosphorylase / glucosamine-1-phosphate N-acetyltransferase: AC062_0552.
Step 5: UDP-N-acetyl-alpha-D-glucosamine => UDP-N-acetyl-3-(1-carboxyvinyl)-D-glucosamine. Phosphoenolpyruvate + UDP-N-acetyl-alpha-D-glucosamine <=> UDP-N-acetyl-3-(1-carboxyvinyl)-D-glucosamine + Orthophosphate (R00660, EC 2.5.1.7). Catalysed by UDP-N-acetylglucosamine 1-carboxyvinyltransferase: AC062_0344.
Step 6: UDP-N-acetyl-3-(1-carboxyvinyl)-D-glucosamine => UDP-N-acetylmuramate. UDP-N-acetylmuramate + NAD+ <=> UDP-N-acetyl-3-(1-carboxyvinyl)-D-glucosamine + NADH + H+ (R03191, EC 1.3.1.98). Catalysed by UDP-N-acetylmuramate dehydrogenase: AC062_0562. Alternatively: UDP-N-acetylmuramate + NADP+ <=> UDP-N-acetyl-3-(1-carboxyvinyl)-D-glucosamine + NADPH + H+ (R03192, EC 1.3.1.98). Catalysed by UDP-N-acetylmuramate dehydrogenase: AC062_0562.

UDP-Gal biosynthesis, Gal => UDP-Gal (module M00554, complete in this genome)
Step 1: alpha-D-Galactose => alpha-D-Galactose 1-phosphate. ATP + alpha-D-Galactose <=> ADP + alpha-D-Galactose 1-phosphate (R01092, EC 2.7.1.6). Catalysed by galactokinase: AC062_0354.
Step 2: alpha-D-Galactose 1-phosphate <=> UDP-alpha-D-galactose. UDP-glucose + alpha-D-Galactose 1-phosphate <=> D-Glucose 1-phosphate + UDP-alpha-D-galactose (R00955, EC 2.7.7.12). Catalysed by UDPglucose--hexose-1-phosphate uridylyltransferase: AC062_0355.

GDP-Man biosynthesis, Fru-6P => GDP-Man (module M01000, partly present)
Step 1: D-Fructose 6-phosphate <=> D-Mannose 6-phosphate. D-Mannose 6-phosphate <=> D-Fructose 6-phosphate (R00772, EC 5.3.1.8). Catalysed by mannose-6-phosphate isomerase: AC062_0264.
Step 2: D-Mannose 6-phosphate <=> D-Mannose 1-phosphate (R01818, EC 5.4.2.8). Catalysed by phosphomannomutase: AC062_0610.
Step 3: D-Mannose 1-phosphate <=> GDP-mannose. Reaction R00885.

Further reactions
  1,6-Anhydro-N-acetyl-beta-muramate => N-Acetylmuramic acid 6-phosphate. ATP + 1,6-Anhydro-N-acetyl-beta-muramate + H2O <=> ADP + N-Acetylmuramic acid 6-phosphate (R12755, EC 2.7.1.170). Catalysed by anhydro-N-acetylmuramic acid kinase: AC062_0703.
  D-Glucose 1-phosphate <=> UDP-glucose. UTP + D-Glucose 1-phosphate <=> Diphosphate + UDP-glucose (R00289, EC 2.7.7.9). Catalysed by UTP--glucose-1-phosphate uridylyltransferase: AC062_0777.
  N-Acetyl-D-glucosamine => N-Acetyl-D-glucosamine 6-phosphate. ATP + N-Acetyl-D-glucosamine <=> ADP + N-Acetyl-D-glucosamine 6-phosphate (R01201, EC 2.7.1.59). Catalysed by N-acetylglucosamine kinase: AC062_1788.
  UDP-glucose <=> UDP-alpha-D-galactose (R00291, EC 5.1.3.2). Catalysed by UDP-glucose 4-epimerase: AC062_1679.
  N-Acetyl-D-mannosamine => N-Acetyl-D-mannosamine 6-phosphate. ATP + N-Acetyl-D-mannosamine <=> ADP + N-Acetyl-D-mannosamine 6-phosphate (R02705, EC 2.7.1.60). Catalysed by N-acylmannosamine kinase: AC062_0530.
  N-Acetyl-D-mannosamine 6-phosphate <=> N-Acetyl-D-glucosamine 6-phosphate. N-Acetyl-D-glucosamine 6-phosphate <=> N-Acetyl-D-mannosamine 6-phosphate (R02087, EC 5.1.3.9). Catalysed by N-acylglucosamine-6-phosphate 2-epimerase: AC062_0531.
  N-Acetyl-D-glucosamine 6-phosphate => D-Glucosamine 6-phosphate. N-Acetyl-D-glucosamine 6-phosphate + H2O <=> D-Glucosamine 6-phosphate + Acetate (R02059, EC 3.5.1.25). Catalysed by N-acetylglucosamine-6-phosphate deacetylase: AC062_0526.
  N-Acetyl-D-glucosamine => N-Acetyl-D-glucosamine 6-phosphate. Protein N(pi)-phospho-L-histidine + N-Acetyl-D-glucosamine <=> Protein histidine + N-Acetyl-D-glucosamine 6-phosphate (R05199, EC 2.7.1.193). Catalysed by sugar PTS system EIIA component: AC062_0265; N-acetylglucosamine PTS system EIICBA or EIICB component: AC062_0535.
  Chitobiose => N-Acetyl-D-glucosamine. Chitobiose + H2O <=> 2 N-Acetyl-D-glucosamine (R00022, EC 3.2.1.52). Catalysed by beta-N-acetylhexosaminidase: AC062_0386.
  N-Acetylmuramic acid 6-phosphate <=> N-Acetyl-D-glucosamine 6-phosphate. (R)-Lactate + N-Acetyl-D-glucosamine 6-phosphate <=> N-Acetylmuramic acid 6-phosphate + H2O (R08555, EC 4.2.1.126). Catalysed by N-acetylmuramic acid 6-phosphate etherase: AC062_1294.
  N-Acetylmuramate => N-Acetylmuramic acid 6-phosphate. N-Acetylmuramate + Protein N(pi)-phospho-L-histidine <=> N-Acetylmuramic acid 6-phosphate + Protein histidine (R08559, EC 2.7.1.192). Catalysed by sugar PTS system EIIA component: AC062_0265.
  alpha-D-Glucose 6-phosphate <=> beta-D-Fructose 6-phosphate (R02740, EC 5.3.1.9). Catalysed by glucose-6-phosphate isomerase: AC062_0076.
  alpha-D-Glucose 6-phosphate <=> D-Fructose 6-phosphate (R13199, EC 5.3.1.9). Catalysed by glucose-6-phosphate isomerase: AC062_0076.
  D-Glucose 1-phosphate <=> ADP-glucose. ATP + D-Glucose 1-phosphate <=> Diphosphate + ADP-glucose (R00948, EC 2.7.7.27). Catalysed by glucose-1-phosphate adenylyltransferase: AC062_0514.
  D-Mannose => D-Mannose 6-phosphate. Protein N(pi)-phospho-L-histidine + D-Mannose <=> Protein histidine + D-Mannose 6-phosphate (R02630, EC 2.7.1.191). Catalysed by mannose PTS system EIIA component: AC062_0831.
  D-Glucose => alpha-D-Glucose 6-phosphate. Protein N(pi)-phospho-L-histidine + D-Glucose <=> Protein histidine + alpha-D-Glucose 6-phosphate (R02738, EC 2.7.1.199). Catalysed by sugar PTS system EIIA component: AC062_0265; glucose PTS system EIICB or EIICBA component: AC062_1454.

Modules complete in this genome
  UDP-Gal biosynthesis, Gal => UDP-Gal (M00554)
  UDP-GlcNAc biosynthesis, prokaryotes, Fru-6P => UDP-GlcNAc (M00909)
  UDP-MurNAc biosynthesis, Fru-6P => UDP-MurNAc (M00995)
